7-cyano-7-deazaguanine biosynthesis in Streptomyces sparsogenes DSM 40356

Class: Purine metabolism. Proteins placed by automatic annotation (unreviewed entries).

Member: 6-carboxytetrahydropterin synthase (EC 4.1.2.50). Genes: SPAR_33956 (A0A1R1S997), SPAR_33131 (A0A1R1S9Y8)
  7,8-dihydroneopterin 3'-triphosphate + H2O = 6-carboxy-5,6,7,8-tetrahydropterin + triphosphate + acetaldehyde + 2 H(+) [RHEA:27966]
